A KEGG organism pathway
Organism: Corynebacterium occultum (Prokaryotes > Bacteria > Actinomycetota > Corynebacterium)
The steps and any description are KEGG's general ones. This genome's genes are matched to them by orthology.

Genes:
- mfd (COCCU_04530): Transcription-repair-coupling factor [K03723; EC 5.6.2.4]
- uvrA2 (COCCU_06550): UvrABC system protein A [K03701]
- uvrB (COCCU_06510): UvrABC system protein B [K03702]
- uvrC (COCCU_07755): UvrABC system protein C [K03703]
- uvrD2 (COCCU_03515): ATP-dependent DNA helicase UvrD1 [K03657; EC 5.6.2.4]
- uvrD3 (COCCU_03530): ATP-dependent DNA helicase UvrD2 [K03657; EC 5.6.2.4]
- uvrD4 (COCCU_03920): ATP-dependent DNA helicase UvrD1 [K03657; EC 5.6.2.4]
- polA (COCCU_06440): DNA polymerase I [K02335; EC 2.7.7.7]
- ligA (COCCU_05935): DNA ligase [K01972; EC 6.5.1.2]
- COCCU_03675: Type III restriction enzyme, res subunit [K10843; EC 5.6.2.4]

The pathway described above: Nucleotide excision repair - Corynebacterium occultum
KEGG pathway cok03420
Class: Genetic Information Processing > Replication and repair
